UMP biosynthesis via de novo pathway in Natrinema altunense JCM 12890

Class: Pyrimidine metabolism. Proteins placed by automatic annotation (unreviewed entries).

Sub-pathway: (S)-dihydroorotate from bicarbonate
Step 1 of 3: carbamoyl-phosphate synthase (glutamine-hydrolyzing) (EC 6.3.5.5); glutaminase (EC 3.5.1.2). Genes: carA (C485_18464, L9Z9G3)
  hydrogencarbonate + L-glutamine + 2 ATP + H2O = carbamoyl phosphate + L-glutamate + 2 ADP + phosphate + 2 H(+) [RHEA:18633]
  L-glutamine + H2O = L-glutamate + NH4(+) [RHEA:15889]
Step 1 of 3: carbamoyl-phosphate synthase (glutamine-hydrolyzing) (EC 6.3.5.5); carbamoyl-phosphate synthase (ammonia) (EC 6.3.4.16). Genes: carB (C485_16695, L9ZCI7)
  hydrogencarbonate + L-glutamine + 2 ATP + H2O = carbamoyl phosphate + L-glutamate + 2 ADP + phosphate + 2 H(+) [RHEA:18633]
  hydrogencarbonate + NH4(+) + 2 ATP = carbamoyl phosphate + 2 ADP + phosphate + 2 H(+) [RHEA:18029]
Step 2 of 3: aspartate carbamoyltransferase (EC 2.1.3.2). Genes: pyrB (C485_04945, L9ZW38)
  carbamoyl phosphate + L-aspartate = N-carbamoyl-L-aspartate + phosphate + H(+) [RHEA:20013]
Step 3 of 3: dihydroorotase (EC 3.5.2.3). Genes: pyrC (C485_09765, L9ZIS8)
  (S)-dihydroorotate + H2O = N-carbamoyl-L-aspartate + H(+) [RHEA:24296]

Sub-pathway: orotate from (S)-dihydroorotate (quinone route)
Step 1 of 1: dihydroorotate dehydrogenase (quinone) (EC 1.3.5.2). Genes: pyrD (C485_09790, L9ZL46)
  (S)-dihydroorotate + a quinone = orotate + a quinol [RHEA:30187]

Sub-pathway: UMP from orotate
Step 1 of 2: orotate phosphoribosyltransferase (EC 2.4.2.10). Genes: pyrE (C485_06922, L9ZKR8)
  orotidine 5'-phosphate + diphosphate = orotate + 5-phospho-alpha-D-ribose 1-diphosphate [RHEA:10380]
Step 2 of 2: orotidine-5'-phosphate decarboxylase (EC 4.1.1.23). Genes: pyrF (C485_07222, L9ZK08)
  orotidine 5'-phosphate + H(+) = UMP + CO2 [RHEA:11596]
